Protein sumoylation in Massariosphaeria phaeospora

Class: Protein modification. Proteins placed by automatic annotation (unreviewed entries).

Other members. Genes: BDV95DRAFT_496548 (A0A7C8IDA0), BDV95DRAFT_497672 (A0A7C8M5V3), BDV95DRAFT_504595 (A0A7C8MD90)
